Organism: Quercus suber
Source: CorkoakCyc enzyme list, placed on PMN pathways by enzyme name (computationally predicted pathway/genome database)
The source copy stores no step order; order and directions below are inferred from shared metabolites.

Steps:
1. L-glutamate + H+ => 4-aminobutanoate + CO2 (EC 4.1.1.15)
   enzyme: glutamate decarboxylase A, encoded by LOC112004421, LOC112020505, LOC112026171, LOC112026173, LOC111984204, LOC112012509, LOC111985524, LOC112038575, LOC111988858
2. 4-aminobutanoate + 2-oxoglutarate => succinate semialdehyde + L-glutamate (EC 2.6.1.19)
   enzyme: 4-aminobutyrate aminotransferase, encoded by LOC112018694, LOC112021261, LOC112023122, LOC111983070
3. succinate semialdehyde + H2O + NAD+ => succinate + NADH + 2 H+ (EC 1.2.1.24)
   enzyme: succinate-semialdehyde dehydrogenase, encoded by LOC112003226, LOC111991281
   enzyme: succinate semialdehyde dehydrogenase (NAD+), encoded by LOC112006734, LOC112007657, LOC112009443
4. 2 L-glutamate + 2 oxidized ferredoxin [iron-sulfur] cluster <=> 2-oxoglutarate + L-glutamine + 2 reduced ferredoxin [iron-sulfur] cluster + 2 H+ (EC 1.4.7.1)
   enzyme: glutamate dehydrogenase (ferredoxin), encoded by LOC112004190

Genes (19): LOC112004421, LOC112020505, LOC112026171, LOC112026173, LOC111984204, LOC112012509, LOC111985524, LOC112038575, LOC111988858, LOC112018694, LOC112021261, LOC112023122, LOC111983070, LOC112003226, LOC111991281, LOC112006734, LOC112007657, LOC112009443, LOC112004190

This is the pathway GABA shunt II

Identifier: PWY-8346
Pathway class: 4-Aminobutanoate Degradation; L-glutamate Degradation
Sub-pathways: 4-aminobutanoate degradation I
Expected taxonomic range: Viridiplantae; Cyanobacteriota
